Signaling by TGFB family members

Organism: Rattus norvegicus
Source: Reactome R-RNO-9006936

Inferred computationally, by protein orthology, from the curated human pathway; names of forms and residue numbers follow that pathway's proteins.

Part of: Signaling Pathways
Sub-pathways:
- Signaling by TGF-beta Receptor Complex
- Signaling by BMP
- Signaling by Activin
- Signaling by TGFBR3

Evidence (PubMed): 28552280, 19762341, 16636301, 27141051, 30184463, 19648010, 21550381

Genes (sub-pathways included) (117): A0A0G2JXM2, A0A8I5ZP60, A0A8I5ZYM4, A0A8I6AQL1, Acvr1b, Acvr1c, Acvr2a, Acvr2b, Acvrl1, Amh, Amhr2, Aph1b, Arrb1, Arrb2, Atp1b4, B0BN87, B5DEL6, Bambi, Bmp10, Bmp2, Bmpr1a, Bmpr1b, Bmpr2, Ca14, Cbl, Ccnc, Ccnk, Ccnt2, Cdk9, Cgn, Chmp2a, Chrdl1, D4A4T0, E2f4, E2f5, F11r, Fgf2, Fkbp1a, Fst, Fstl1, Fstl3, Furin, Gdf2, Gipc1, Grem2, Hdac1, Inha, Inhba, Inhbb, Itga8, Itgav, Itgb1, Itgb3, Itgb6, Itgb8, Ltbp1, Ltbp2, Ltbp3, Ltbp4, M0RCH9, Mapk1, Mapk3, Men1, Mmp14, Mmp16, Mtmr4, Ncor2, Ncstn, Nedd8, Pard3, Pard6a, Parp1, Ppm1a, Prkcz, Psen1, Psen2, Psenen, Rbl1, Rhoa, Rnf111, Rps27a, Ski, Skil, Smad1, Smad2, Smad3, Smad4, Smad5, Smad6, Smad7, Smad9, Smurf1, Smurf2, Sp1, Strap, Tfdp1, Tfdp2, Tgfb1, Tgfb2, Tgfb3, Tgfbr1, Tgfbr2, Tgfbr3, Tgif1, Tgif2, Timp1, Timp2, Trim33, Uba52, Ubb, Ubc, Ube2d1, Ube2d3, Usp9x, Wwtr1, Zfyve16, Zfyve9